Lipoprotein biosynthesis (signal peptide cleavage) in Mycobacterium shimoidei

Class: Protein modification. Proteins placed by automatic annotation (unreviewed entries).

Other members. Genes: lspA (MSP7336_03689, A0A1E3TDZ0)
